# Protein biosynthesis > mRNA quality control > NGD No-Go Decay > Ribosome-associated Quality Control (RQC) complex > component RQC2

Organism: Eucalyptus grandis
Source: MapMan bin assignment (PLAZA 5.0)

Genes assigned to this bin (1):
- LOC104415263 (nuclear export mediator factor NEMF)

Identifier: 17.3.3.2.3
Parent bin: Protein biosynthesis > mRNA quality control > NGD No-Go Decay > Ribosome-associated Quality Control (RQC) complex
